One carbon pool by folate in unclassified Clostridiales 2 (metagenomic species pangenome msp_1235)
Subsystem of Gut microbiome atlas model msp_1235, a genome-scale metabolic model of unclassified Clostridiales 2 (metagenomic species pangenome msp_1235). It holds 13 reactions.
The model file names no subsystems; reactions are grouped by the subsystem or pathway that their identifiers have in BiGG, VMH, KEGG or MetaCyc, so a group may be only a fragment of its pathway.

1. 5,6,7,8-Tetrahydrofolate:NAD+ oxidoreductase (rxn00684), EC 1.5.1.3
   NADH + H+ + Dihydrofolate => NAD + Tetrahydrofolate  (cytosol)

2. Formate:tetrahydrofolate ligase (ADP-forming) (rxn00690), EC 3.5.4.9, 6.3.4.3
   ATP + Formate + Tetrahydrofolate => ADP + Phosphate + 10-Formyltetrahydrofolate  (cytosol)

3. 5,10-Methenyltetrahydrofolate 5-hydrolase(decyclizing) (rxn01211), EC 3.5.4.9, 6.3.4.3
   H2O + 5-10-Methenyltetrahydrofolate <=> H+ + 10-Formyltetrahydrofolate  (cytosol)

4. 10-Formyltetrahydrofolate:L-methionyl-tRNA N-formyltransferase (rxn06538), EC 2.1.2.9
   10-Formyltetrahydrofolate + L-Methionyl-tRNA => H+ + Tetrahydrofolate + N-Formylmethionyl-tRNA  (cytosol)

5. dihydrofolate reductase (rxn12649), EC 1.5.1.3
   2 NADP + Tetrahydrofolate => 2 NADPH + 2 H+ + Folate  (cytosol)

6. 5,6,7,8-Tetrahydrofolate:NAD+ oxidoreductase (rxn14120), EC 1.5.1.3
   2 NAD + Tetrahydrofolate <=> 2 NADH + 2 H+ + Folate  (cytosol)

7. 5,6,7,8-Tetrahydrofolate:NADP+ oxidoreductase (rxn00686), EC 1.5.1.3
   NADPH + H+ + Dihydrofolate => NADP + Tetrahydrofolate  (cytosol)

8. 5,10-methylenetetrahydrofolate:NADP+ oxidoreductase (rxn00907), EC 1.5.1.5
   NADP + 5-10-Methylenetetrahydrofolate <=> NADPH + 5-10-Methenyltetrahydrofolate  (cytosol)

9. rxn03005, EC 2.1.2.2
   H2O + 5-10-Methenyltetrahydrofolate + GAR => 2 H+ + Tetrahydrofolate + N-Formyl-GAR  (cytosol)

10. 5-methyltetrahydrofolate:NADP+ oxidoreductase (rxn00910), EC 1.5.1.20, 1.7.99.5
   NADPH + H+ + 5-10-Methylenetetrahydrofolate => NADP + 5-Methyltetrahydrofolate  (cytosol)

11. Dihydrofolate:NAD+ oxidoreductase (rxn01601), EC 1.5.1.3
   NAD + Dihydrofolate => NADH + H+ + Folate  (cytosol)

12. Dihydrofolate:NADP+ oxidoreductase (rxn01602), EC 1.5.1.3
   NADP + Dihydrofolate => NADPH + H+ + Folate  (cytosol)

13. 5-methyltetrahydrofolate:NAD+ oxidoreductase (rxn04954), EC 1.5.1.20
   NADH + H+ + 5-10-Methylenetetrahydrofolate => NAD + 5-Methyltetrahydrofolate  (cytosol)